A KEGG organism pathway
Organism: Varroa destructor (honeybee mite) (Eukaryotes > Animals > other Arthropods > Chelicerates)
Derived from the reference map by orthology, which does not show that the pathway is active here.

Reactions
- 2-Aminoethylphosphonate => CMP-2-aminoethylphosphonate. CTP + 2-Aminoethylphosphonate <=> Diphosphate + CMP-2-aminoethylphosphonate (R04247, EC 2.7.7.14). Catalysed by ethanolamine-phosphate cytidylyltransferase: Pect (111254401), 111254403.
- CMP-2-aminoethylphosphonate => Diacylglyceryl-2-aminoethylphosphonate. CMP-2-aminoethylphosphonate + 1,2-Diacyl-sn-glycerol <=> CMP + Diacylglyceryl-2-aminoethylphosphonate (R04920, EC 2.7.8.1). Catalysed by ethanolaminephosphotransferase: bbc (111254396), 111248623; choline/ethanolamine phosphotransferase: 111248031.
- N-Trimethyl-2-aminoethylphosphonate => CMP-N-trimethyl-2-aminoethylphosphonate. CTP + N-Trimethyl-2-aminoethylphosphonate <=> Diphosphate + CMP-N-trimethyl-2-aminoethylphosphonate (R02590, EC 2.7.7.15). Catalysed by choline-phosphate cytidylyltransferase: 111244411.
- CMP-N-trimethyl-2-aminoethylphosphonate => Diacylglyceryl-N-trimethyl-2-aminoethylphosphonate. CMP-N-trimethyl-2-aminoethylphosphonate + 1,2-Diacyl-sn-glycerol <=> CMP + Diacylglyceryl-N-trimethyl-2-aminoethylphosphonate (R04922, EC 2.7.8.2). Catalysed by choline/ethanolamine phosphotransferase: 111248031.

This pathway is Phosphonate and phosphinate metabolism - Varroa destructor (honeybee mite).
KEGG pathway vde00440
Class: Metabolism > Metabolism of other amino acids
